Lipoprotein biosynthesis (signal peptide cleavage) in Labedella phragmitis

Class: Protein modification. Proteins placed by automatic annotation (unreviewed entries).

Other members. Genes: lspA (ELQ90_05810, A0A3S4AM85)
